Taurine and hypotaurine metabolism - Acinetobacter suaedae
KEGG pathway asue00430
Organism: Acinetobacter suaedae (Prokaryotes > Bacteria > other Gammaproteobacteria > Acinetobacter)
Projected from a reference pathway through KEGG orthologs, so not all of it need apply to this organism.
Only part of this genome's gene assignments is listed here.
Class: Metabolism > Metabolism of other amino acids

Phosphate acetyltransferase-acetate kinase pathway, acetyl-CoA => acetate (module M00579, complete in this genome):
1. Acetyl-CoA <=> Acetyl phosphate. Acetyl-CoA + Orthophosphate <=> CoA + Acetyl phosphate (R00230, EC 2.3.1.8). Catalysed by phosphate acetyltransferase: F2A31_02365.
2. Acetyl phosphate <=> Acetate. ATP + Acetate <=> ADP + Acetyl phosphate (R00315, EC 2.7.2.1). Catalysed by acetate kinase: F2A31_02370.

Further reactions:
Taurine => 5-L-Glutamyl-taurine. (5-L-Glutamyl)-peptide + Taurine <=> Peptide + 5-L-Glutamyl-taurine (R01687, EC 2.3.2.2). Catalysed by gamma-glutamyltranspeptidase / glutathione hydrolase: ggt (F2A31_11210).
Taurine => Aminoacetaldehyde + Sulfite. Taurine + 2-Oxoglutarate + Oxygen <=> Sulfite + Aminoacetaldehyde + Succinate + CO2 (R05320, EC 1.14.11.17). Catalysed by taurine dioxygenase: tauD (F2A31_04460).

Modules complete in this genome:
Phosphate acetyltransferase-acetate kinase pathway, acetyl-CoA => acetate (M00579)
